Organism: Roseisalinus antarcticus. Proteins placed by automatic annotation (unreviewed entries).

Member: 3-deoxy-8-phosphooctulonate synthase (EC 2.5.1.55). Genes: kdsA (ROA7023_03140, A0A1Y5TL88)
  D-arabinose 5-phosphate + phosphoenolpyruvate + H2O = 3-deoxy-alpha-D-manno-2-octulosonate-8-phosphate + phosphate [RHEA:14053]

Pathway: lipopolysaccharide biosynthesis (bacterial outer membrane biogenesis) in Roseisalinus antarcticus.
